Path2Models BMID000000140573: Reactions with no subsystem
Organism: Coccidioides posadasii (strain C735)
25 reactions and 39 genes.

1. O3-acetyl-L-serine:thiosulfate 2-amino-2-carboxyethyltransferase (reducing, L-cysteine-forming) (MNXR15807_i), EC 2.5.1.47, 2.5.1.49, 4.2.99.8
   H(+) + thioredoxin + trioxidosulfanidosulfate(1-) + O-acetyl-L-serine zwitterion <-> thioredoxin disulfide + acetate + L-cysteine zwitterion + HSO(3)(-)  (intracellular)
   Genes: CPC735_029290 or CPC735_074230 or CPC735_028280

2. citrate oxaloacetate-lyase (forming acetate from the pro-S carboxymethyl group of citrate) (MNXR1171_i), EC 4.1.3.6
   citrate <-> acetate + oxaloacetate  (intracellular)
   Genes: CPC735_012380 or CPC735_023470 or CPC735_023480 or CPC735_028200

3. R02508 (MNXR15065_i), EC 2.5.1.48
   H(+) + succinate(2-) + cystathionine <-> L-cysteine zwitterion + O-succinyl-L-homoserinate(1-)  (intracellular)
   Genes: CPC735_009930 or CPC735_044800

4. R03157 (MNXR15262_i), EC 3.1.2.4, 6.2.1.-
   CoA + ATP + 3-hydroxypropanoate <-> 3-hydroxypropanoyl-CoA(4-) + ADP + phosphate  (intracellular)
   Genes: CPC735_016760

5. methanol:hydrogen-peroxide oxidoreductase (MNXR4427_i), EC 1.11.1.21, 1.11.1.6, 1.11.1.7
   2 H2O + formaldehyde <-> methanol + hydrogen peroxide  (intracellular)
   Genes: CPC735_012670 or CPC735_073920

6. Cystathionine L-homocysteine-lyase (deaminating) (MNXR14767_i), EC 4.4.1.8
   H2O + cystathionine <-> homocysteine zwitterion + NH4(+) + pyruvate  (intracellular)
   Genes: CPC735_062760

7. 2-Acetolactate pyruvate-lyase (carboxylating) (MNXR56370_i), EC 2.2.1.6
   pyruvate + 2-Hydroxyethyl-ThPP <-> H(+) + 2-acetyllactate + Thiamine diphosphate  (intracellular)
   Genes: CPC735_003190 or CPC735_006780

8. pyruvate:NAD+ 2-oxidoreductase (CoA-acetylating) (MNXR4132_i), EC 1.2.1.-, 1.2.1.51, 1.2.4.1, 1.8.1.4, 2.3.1.12
   CoA + pyruvate + NAD(+) <-> NADH(2-) + CO(2) + acetyl-CoA(4-)  (intracellular)
   Genes: CPC735_040720 or CPC735_061380 or CPC735_066070 or CPC735_066840

9. Acetyl-CoA:carbon-dioxide ligase (ADP-forming) (MNXR48676_i), EC 6.4.1.2
   acetyl-CoA(4-) + Carboxybiotin-carboxyl-carrier protein <-> malonyl-CoA(5-) + Holo-[carboxylase]  (intracellular)
   Genes: CPC735_054820

10. biotin-carboxyl-carrier-protein:carbon-dioxide ligase (ADP-forming) (MNXR48675_i), EC 6.3.4.14
   ATP + bicarbonate + Holo-[carboxylase] <-> Carboxybiotin-carboxyl-carrier protein + ADP + phosphate  (intracellular)
   Genes: CPC735_054820

11. 3-methyl-2-oxobutanoate:[dihydrolipoyllysine-residue (2-methylpropanoyl)transferase] lipoyllysine 2-oxidoreductase (decarboxylating, acceptor-2-methylpropanoylating) (MNXR48459_i), EC 1.2.4.4
   H(+) + 3-methyl-2-oxobutanoate + Enzyme N6-(lipoyl)lysine <-> CO(2) + [Dihydrolipoyllysine-residue (2-methylpropanoyl)transferase] S-(2-methylpropanoyl)dihydrolipoyllysine  (intracellular)
   Genes: CPC735_050640 or CPC735_052150

12. (S)-3-Methyl-2-oxopentanoate:[dihydrolipoyllysine-residue (2-methylpropanoyl)transferase] lipoyllysine 2-oxidoreductase (decarboxylating, acceptor-2-methylpropanoylating) (MNXR48658_i), EC 1.2.4.4
   H(+) + (S)-3-methyl-2-oxovalerate + Enzyme N6-(lipoyl)lysine <-> CO(2) + [Dihydrolipoyllysine-residue (2-methylpropanoyl)transferase] S-(2-methylbutanoyl)dihydrolipoyllysine  (intracellular)
   Genes: CPC735_050640 or CPC735_052150

13. 4-methyl-2-oxopentanoate:[dihydrolipoyllysine-residue (2-methylpropanoyl)transferase] lipoyllysine 2-oxidoreductase (decarboxylating, acceptor-2-methylpropanoylating) (MNXR48460_i), EC 1.2.4.4
   H(+) + 4-methyl-2-oxopentanoate + Enzyme N6-(lipoyl)lysine <-> CO(2) + [Dihydrolipoyllysine-residue (2-methylpropanoyl)transferase] S-(3-methylbutanoyl)dihydrolipoyllysine  (intracellular)
   Genes: CPC735_050640 or CPC735_052150

14. 2-Oxoglutarate dehydrogenase complex (MNXR595_i), EC 1.2.1.52, 1.2.4.2, 1.8.1.4, 2.3.1.61
   CoA + 2-oxoglutarate + NAD(+) <-> NADH(2-) + CO(2) + succinyl-CoA(5-)  (intracellular)
   Genes: CPC735_038230 or CPC735_048770 or CPC735_066840

15. 2-oxoglutarate:[dihydrolipoyllysine-residue succinyltransferase]-lipoyllysine 2-oxidoreductase (decarboxylating, acceptor-succinylating) (MNXR48458_i), EC 1.2.4.2
   2 H(+) + 2-oxoglutarate + Enzyme N6-(lipoyl)lysine <-> CO(2) + [Dihydrolipoyllysine-residue succinyltransferase] S-succinyldihydrolipoyllysine  (intracellular)
   Genes: CPC735_038230 or CPC735_048770 or CPC735_066840

16. (1R,2S)-1-hydroxybutane-1,2,4-tricarboxylate:NAD+ oxidoreductase (decarboxylating) (MNXR55811_i), EC 1.1.1.87
   H(+) + oxalo-glutarate <-> CO(2) + 2-oxoadipate(2-)  (intracellular)
   Genes: CPC735_020650

17. RXN-13158.c (MNXR5662_i), EC 1.1.1.85
   NAD(+) + (2R,3S)-3-isopropylmalate(2-) <-> NADH(2-) + CO(2) + 4-methyl-2-oxopentanoate  (intracellular)
   Genes: CPC735_010410 or CPC735_061440

18. 2-Propyn-1-al:NAD+ oxidoreductase (MNXR15207_i), EC 1.2.1.3
   H2O + prop-2-ynal + NAD(+) <-> 2 H(+) + NADH(2-) + propynoate  (intracellular)
   Genes: CPC735_022760 or CPC735_023850

19. (1R,2S)-1-hydroxybutane-1,2,4-tricarboxylate:NAD+ oxidoreductase (decarboxylating) (MNXR55626_i), EC 1.1.1.155, 1.1.1.87
   H(+) + NADH(2-) + oxalo-glutarate <-> NAD(+) + (1R,2S)-homoisocitrate  (intracellular)
   Genes: CPC735_020650

20. L-Histidinol:NAD+ oxidoreductase (MNXR2968_i), EC 1.1.1.23
   3 H(+) + 2 NADH(2-) + L-histidine zwitterion <-> L-histidinol(1+) + H2O + 2 NAD(+)  (intracellular)
   Genes: CPC735_008880

21. citrate hydroxymutase (MNXR30608_i), EC 4.2.1.3
   isocitrate(3-) <-> citrate  (intracellular)
   Genes: CPC735_003650 or CPC735_047580

22. squalene synthase (MNXR55919_i), EC 2.5.1.21
   H(+) + 2 Farnesyl diphosphate + NADPH <-> 2 diphosphate(3-) + squalene + NADP(+)  (intracellular)
   Genes: CPC735_021300

23. succinate:acceptor oxidoreductase (MNXR56677_i), EC 1.3.99.1
   AH2 + fumarate(2-) <-> succinate(2-) + an oxidized electron acceptor  (intracellular)
   Genes: CPC735_010220 or CPC735_024240 or CPC735_030760 or CPC735_030790 or CPC735_039850

24. 3-isopropylmalate dehydratase (MNXR6217_i), EC 4.2.1.33
   (2S)-2-isopropylmalate(2-) <-> (2R,3S)-3-isopropylmalate(2-)  (intracellular)
   Genes: CPC735_022220

25. BIOMASS_REACTION
   glycine + L-tyrosine zwitterion + L-aspartate(1-) + L-lysinium(1+) + L-threonine zwitterion + L-isoleucine zwitterion + L-leucine zwitterion + L-valine zwitterion + L-argininium(1+) + L-asparagine zwitterion + glutamate(1-) + L-glutamine zwitterion + L-proline + L-histidine zwitterion + L-alanine zwitterion + L-serine + L-cysteine zwitterion + L-methionine zwitterion + L-phenylalanine + L-tryptophan zwitterion + AMP + GMP(3-) + CMP + UMP(2-) + dAMP + dGMP(2-) + dCMP(2-) + dTMP + glycogen + ATP -> ADP + phosphate + biomass  (biomass)